Organism: Pseudomonas japonica. Proteins placed by automatic annotation (unreviewed entries).

Member: cysteine desulfurase (EC 2.8.1.7). Genes: iscS (SAMN05444352_105144, A0A239CZ07), iscS (SAMN05444352_10973, A0A239F3P3)
  (sulfur carrier)-H + L-cysteine = (sulfur carrier)-SH + L-alanine [RHEA:43892]

Pathway: iron-sulfur cluster biosynthesis (cofactor biosynthesis) in Pseudomonas japonica.
